Siroheme biosynthesis in Cryomyces minteri

Class: Porphyrin-containing compound metabolism. Proteins placed by automatic annotation (unreviewed entries).

Sub-pathway: sirohydrochlorin from precorrin-2
Step 1 of 1: precorrin-2 dehydrogenase (EC 1.3.1.76). Genes: B0A49_02143 (A0A4U0XPC1)
  precorrin-2 + NAD(+) = sirohydrochlorin + NADH + 2 H(+) [RHEA:15613]
